A KEGG organism pathway
Organism: Saccharophagus degradans (Prokaryotes > Bacteria > other Gammaproteobacteria > Saccharophagus)
The steps and any description are KEGG's general ones. This genome's genes are matched to them by orthology.

Reactions
* 1-Hydroxymethylnaphthalene => 1-Naphthaldehyde. 1-Hydroxymethylnaphthalene + NAD+ <=> 1-Naphthaldehyde + NADH + H+ (R06917, EC 1.1.1.1). Catalysed by S-(hydroxymethyl)glutathione dehydrogenase / alcohol dehydrogenase: Sde_0052.
* (2-Naphthyl)methanol => 2-Naphthaldehyde. (2-Naphthyl)methanol + NAD+ <=> 2-Naphthaldehyde + NADH + H+ (R06927, EC 1.1.1.1). Catalysed by S-(hydroxymethyl)glutathione dehydrogenase / alcohol dehydrogenase: Sde_0052.

Name of this pathway: Naphthalene degradation - Saccharophagus degradans
KEGG pathway sde00626
Class: Metabolism > Xenobiotics biodegradation and metabolism
